One subsystem of KBase model GCF_001314225.1, a genome-scale metabolic model of Microbacterium sp. No. 7: 16 reactions and 11 genes.
The model file names no subsystems; reactions are grouped by the subsystem or pathway that their identifiers have in BiGG, VMH, KEGG or MetaCyc, so a group may be only a fragment of its pathway.

1. dimethyallyl diphosphate:NADP+ oxidoreductase, EC 1.17.1.2
   NADPH + H+ + 1-Hydroxy-2-methyl-2-butenyl 4-diphosphate => H2O + NADP + DMAPP  (cytosol)
   Genes: AOA12_RS07965

2. Isopentenyl-diphosphate delta3-delta2-isomerase, EC 5.3.3.2
   Isopentenyldiphosphate <=> DMAPP  (cytosol)
   Genes: AOA12_RS09585

3. Dimethylallyl-diphosphate:isopentenyl-diphosphate, EC 2.5.1.1
   Isopentenyldiphosphate + DMAPP => PPi + H+ + Geranyldiphosphate  (cytosol)
   Genes: AOA12_RS00320 and AOA12_RS13070

4. Geranyl-diphosphate:isopentenyl-diphosphate geranyltrans-transferase, EC 2.5.1.10
   Isopentenyldiphosphate + Geranyldiphosphate => PPi + H+ + Farnesyldiphosphate  (cytosol)
   Genes: AOA12_RS16565 or (AOA12_RS00320 and AOA12_RS13070)

5. trans,trans-Farnesyl-diphosphate:isopentenyl-diphosphate farnesyltranstransferase, EC 2.5.1.29
   Isopentenyldiphosphate + Farnesyldiphosphate => PPi + H+ + Geranylgeranyl diphosphate  (cytosol)
   Genes: AOA12_RS16565 or (AOA12_RS00320 and AOA12_RS13070)

6. Undecaprenyl diphosphate synthase, EC 2.5.1.31
   8 Isopentenyldiphosphate + Farnesyldiphosphate => 8 PPi + 8 H+ + Bactoprenyl diphosphate  (cytosol)

7. 1-Deoxy-D-xylulose-5-phosphate isomeroreductase, EC 1.1.1.267
   NADP + 2-C-methyl-D-erythritol4-phosphate <=> NADPH + H+ + 1-deoxy-D-xylulose5-phosphate  (cytosol)
   Genes: AOA12_RS14850

8. ATP:4-(Cytidine 5'-diphospho)-2-C-methyl-D-erythritol 2-phosphotransferase, EC 2.7.1.148
   ATP + 4--cytidine5-diphospho-2-C-methyl-D-erythritol <=> ADP + H+ + 2-phospho-4--cytidine5-diphospho-2-C-methyl-D-erythritol  (cytosol)
   Genes: AOA12_RS07410

9. 2-Phospho-4-(cytidine 5'-diphospho)-2-C-methyl-D-erythritol CMP-lyase (cyclizing), EC 4.6.1.12
   2-phospho-4--cytidine5-diphospho-2-C-methyl-D-erythritol <=> CMP + 2-C-methyl-D-erythritol2-4-cyclodiphosphate  (cytosol)
   Genes: AOA12_RS06745

10. 1-hydroxy-2-methyl-2-(E)-butenyl 4-diphosphate reductase (dmpp), EC 1.17.1.2
   NADH + H+ + 1-Hydroxy-2-methyl-2-butenyl 4-diphosphate => H2O + NAD + DMAPP  (cytosol)
   Genes: AOA12_RS07965

11. isopentenyl-diphosphate:NAD+ oxidoreductase, EC 1.17.1.2
   NADH + H+ + 1-Hydroxy-2-methyl-2-butenyl 4-diphosphate => H2O + NAD + Isopentenyldiphosphate  (cytosol)
   Genes: AOA12_RS07965

12. isopentenyl-diphosphate:NAD(P)+ oxidoreductase, EC 1.17.1.2
   NADPH + H+ + 1-Hydroxy-2-methyl-2-butenyl 4-diphosphate => H2O + NADP + Isopentenyldiphosphate  (cytosol)
   Genes: AOA12_RS07965

13. (R)-Mevalonate:NADP+ oxidoreductase (CoA acylating), EC 1.1.1.34
   2 NADPH + 2 H+ + HMG-CoA => 2 NADP + CoA + Mevalonic acid  (cytosol)

14. ATP:(R)-mevalonate 5-phosphotransferase, EC 2.7.1.36
   ATP + Mevalonic acid <=> ADP + H+ + 5-phosphomevalonate  (cytosol)
   Genes: AOA12_RS09600

15. ATP:(R)-5-phosphomevalonate phosphotransferase, EC 2.7.4.2
   ATP + H+ + 5-phosphomevalonate <=> ADP + 5-diphosphomevalonate  (cytosol)
   Genes: AOA12_RS09590

16. ATP:(R)-5-diphosphomevalonate carboxy-lyase (adding ATP; isopentenyl-diphosphate-forming), EC 4.1.1.33
   ATP + 5-diphosphomevalonate => ADP + Phosphate + CO2 + Isopentenyldiphosphate  (cytosol)
   Genes: AOA12_RS09595

Subsystem: Terpenoid backbone biosynthesis